Pyruvate metabolism in Bacillus megaterium WSH 002
Subsystem of AGORA2 Bacillus megaterium WSH 002, a genome-scale metabolic model of Bacillus megaterium WSH 002, version 2.01. It holds 15 reactions and 31 genes.

1. aldehyde dehydrogenase (aminoacetaldehyde, nad[c]) (AACGLYDH), EC 1.2.1.3
   Aminoacetaldehyde + H2O + NAD+ <-> Glycine + 2 H+ + NADH  (cytosol)
   Genes: BMWSH_RS08990 or BMWSH_RS17460 or BMWSH_RS14385 or BMWSH_RS15550 or BMWSH_RS14970 or BMWSH_RS07840
   MetaNetX MNXR27865

2. Acetyl-CoA:carbon-dioxide ligase (ADP-forming) (ACCOACL), EC 6.4.1.2
   Acetyl-CoA + Carboxybiotin-carboxyl-carrier protein -> Holocarboxylase (biotin covalent bound to Lys residue of apoC) + Malonyl-CoA  (cytosol)
   Genes: (BMWSH_RS04225 or BMWSH_RS02525) and (BMWSH_RS02520 or BMWSH_RS04225)
   MetaNetX MNXR48676

3. 2-Oxogluterate synthase (AKGS), EC 1.2.4.2, 1.8.1.4, 2.3.1.61
   CO2 + NADH + Succinyl-CoA -> 2-Oxoglutarate + CoA + NAD+  (cytosol)
   Genes: BMWSH_RS11145 or BMWSH_RS11150
   MetaNetX MNXR595

4. alcohol dehydrogenase (glycerol) (ALCD19), EC 1.1.1.1
   D-Glyceraldehyde + H+ + NADH <-> Glycerol + NAD+  (cytosol)
   Genes: BMWSH_RS11815 or BMWSH_RS07595 or BMWSH_RS08565 or BMWSH_RS12435 or BMWSH_RS11640 or BMWSH_RS22525 or BMWSH_RS08015
   MetaNetX MNXR68334

5. alcohol dehydrogenase (butanol) (ALCD4), EC 1.1.1.-
   butanol + NAD+ <-> Butanal + H+ + NADH  (cytosol)
   Genes: unknown gene and (BMWSH_RS11595 or BMWSH_RS01685 or BMWSH_RS13795)
   MetaNetX MNXR15352

6. Lactaldehyde Dehydrogenase (LCADi), EC 1.2.1.22
   H2O + (S)-lactaldehyde + NAD+ -> 2 H+ + L-lactate + NADH  (cytosol)
   Genes: BMWSH_RS13840
   Rhea 14280; KEGG R01446; MetaNetX MNXR101018

7. L-Lactate dehydrogenase, irreversible (L_LACD)
   2 Ferricytochrome c + L-lactate -> 2 Ferrocytochrome C + 2 H+ + Pyruvate  (cytosol)
   Genes: BMWSH_RS22515

8. pyruvate oxidase (POX), EC 1.2.2.2
   H2O + Pyruvate + Ubiquinone-8 -> Acetate + CO2 + Ubiquinol-8  (cytosol)
   Genes: BMWSH_RS12130 or BMWSH_RS19460
   MetaNetX MNXR55841

9. acetate kinase (ACKr), EC 2.7.2.1
   Acetate + ATP <-> Acetyl phosphate + ADP  (cytosol)
   Genes: BMWSH_RS02445
   MetaNetX MNXR390

10. phosphotransacetylase (PTAr), EC 2.3.1.8
   Acetyl-CoA + phosphate <-> Acetyl phosphate + CoA  (cytosol)
   Genes: BMWSH_RS00390
   MetaNetX MNXR4502

11. L-Lactate dehydrogenase (ubiquinone) (L_LACD2), EC 1.1.2.3
   L-lactate + Ubiquinone-8 -> Pyruvate + Ubiquinol-8  (cytosol)
   Genes: BMWSH_RS22515
   MetaNetX MNXR55668

12. L-Lactate dehydrogenase (menaquinone) (L_LACD3), EC 1.1.2.3
   L-lactate + Menaquinone 8 -> Menaquinol 8 + Pyruvate  (cytosol)
   Genes: BMWSH_RS22515
   MetaNetX MNXR69304

13. Lactoylglutathione Lyase (LGTHL), EC 4.4.1.5
   Reduced glutathione + methylglyoxal -> (R)-S-lactoylglutathionate(1-)  (cytosol)
   Genes: BMWSH_RS16635
   Rhea 19072; KEGG R02530; MetaNetX MNXR100355

14. Malic Enzyme (NADP) (ME2), EC 1.1.1.40
   L-malate + NADP+ -> CO2 + NADPH + Pyruvate  (cytosol)
   Genes: BMWSH_RS10255 or BMWSH_RS02510
   Rhea 18256; KEGG R00216; MetaNetX MNXR101443

15. phosphoenolpyruvate carboxylase, reversible (PPCr), EC 4.1.1.31
   H+ + Oxaloacetate + phosphate <-> CO2 + H2O + Phosphoenolpyruvate  (cytosol)
   Genes: BMWSH_RS21065
   MetaNetX MNXR4381